Citrate cycle (TCA cycle) - Streptomyces platensis
KEGG pathway spla00020
Organism: Streptomyces platensis (Prokaryotes > Bacteria > Actinomycetota > Streptomyces)
Derived from the reference map by orthology, which does not show that the pathway is active here.
Only part of this genome's gene assignments is listed here.
Class: Metabolism > Carbohydrate metabolism

The citrate cycle (TCA cycle, Krebs cycle) is an important aerobic pathway for the final steps of the oxidation of carbohydrates and fatty acids. The cycle starts with acetyl-CoA, the activated form of acetate, derived from glycolysis and pyruvate oxidation for carbohydrates and from beta oxidation of fatty acids. The two-carbon acetyl group in acetyl-CoA is transferred to the four-carbon compound of oxaloacetate to form the six-carbon compound of citrate. In a series of reactions two carbons in citrate are oxidized to CO2 and the reaction pathway supplies NADH for use in the oxidative phosphorylation and other metabolic processes. The pathway also supplies important precursor metabolites including 2-oxoglutarate. At the end of the cycle the remaining four-carbon part is transformed back to oxaloacetate. According to the genome sequence data, many organisms seem to lack genes for the full cycle, but contain genes for specific segments.

## Citrate cycle, second carbon oxidation, 2-oxoglutarate => oxaloacetate (module M00011, complete in this genome)
Step 1: 2-Oxoglutarate + Enzyme N6-(lipoyl)lysine => [Dihydrolipoyllysine-residue succinyltransferase] S-succinyldihydrolipoyllysine. 2-Oxoglutarate + Thiamin diphosphate <=> 3-Carboxy-1-hydroxypropyl-ThPP + CO2 (R00621, EC 1.2.4.2). Catalysed by multifunctional 2-oxoglutarate metabolism enzyme: CP981_26365. Then: 3-Carboxy-1-hydroxypropyl-ThPP + Enzyme N6-(lipoyl)lysine <=> [Dihydrolipoyllysine-residue succinyltransferase] S-succinyldihydrolipoyllysine + Thiamin diphosphate (R03316, EC 1.2.4.2). Catalysed by multifunctional 2-oxoglutarate metabolism enzyme: CP981_26365. Alternatively: 2-Oxoglutarate + Enzyme N6-(lipoyl)lysine <=> [Dihydrolipoyllysine-residue succinyltransferase] S-succinyldihydrolipoyllysine + CO2 (R01700, EC 1.2.4.2). Catalysed by multifunctional 2-oxoglutarate metabolism enzyme: CP981_26365.
Step 2: [Dihydrolipoyllysine-residue succinyltransferase] S-succinyldihydrolipoyllysine <=> Succinyl-CoA + Enzyme N6-(dihydrolipoyl)lysine. Succinyl-CoA + Enzyme N6-(dihydrolipoyl)lysine <=> CoA + [Dihydrolipoyllysine-residue succinyltransferase] S-succinyldihydrolipoyllysine (R02570, EC 2.3.1.61). Catalysed by multifunctional 2-oxoglutarate metabolism enzyme: CP981_26365.
Step 3: Enzyme N6-(dihydrolipoyl)lysine <=> Enzyme N6-(lipoyl)lysine. Enzyme N6-(dihydrolipoyl)lysine + NAD+ <=> Enzyme N6-(lipoyl)lysine + NADH + H+ (R07618, EC 1.8.1.4). Catalysed by dihydrolipoyl dehydrogenase: lpdA (CP981_10795), lpdA (CP981_29865).
* Alternative to steps 1-2: 2-Oxoglutarate <=> Succinyl-CoA. 2 Reduced ferredoxin + Succinyl-CoA + CO2 + 2 H+ <=> 2 Oxidized ferredoxin + 2-Oxoglutarate + CoA (R01197, EC 1.2.7.11, 1.2.7.3). Catalysed by 2-oxoglutarate/2-oxoacid ferredoxin oxidoreductase subunit alpha: CP981_17700; 2-oxoglutarate/2-oxoacid ferredoxin oxidoreductase subunit beta: CP981_17705.
Step 4: Succinyl-CoA <=> Succinate. ATP + Succinate + CoA <=> ADP + Orthophosphate + Succinyl-CoA (R00405, EC 6.2.1.5). Catalysed by succinyl-CoA synthetase alpha subunit: sucD (CP981_23860); succinyl-CoA synthetase beta subunit: CP981_23855.
Step 5: Succinate <=> Fumarate. Quinone + Succinate <=> Hydroquinone + Fumarate (R02164, EC 1.3.5.1). Catalysed by succinate dehydrogenase flavoprotein subunit: CP981_10125, CP981_24235, CP981_25355; succinate dehydrogenase iron-sulfur subunit: CP981_10130, CP981_24230, CP981_25350.
Step 6: Fumarate <=> (S)-Malate. (S)-Malate <=> Fumarate + H2O (R01082, EC 4.2.1.2). Catalysed by fumarate hydratase, class I: CP981_25125; fumarate hydratase, class II: CP981_25105.
Step 7: (S)-Malate <=> Oxaloacetate. (S)-Malate + NAD+ <=> Oxaloacetate + NADH + H+ (R00342, EC 1.1.1.37). Catalysed by malate dehydrogenase: CP981_23930.

## Citrate cycle, first carbon oxidation, oxaloacetate => 2-oxoglutarate (module M00010, complete in this genome)
Step 1: Oxaloacetate + Acetyl-CoA <=> Citrate. Citrate + CoA <=> Acetyl-CoA + H2O + Oxaloacetate (R00351, EC 2.3.3.1). Catalysed by citrate synthase: CP981_14075, CP981_23560, CP981_28825, CP981_28830.
Step 2: Citrate <=> Isocitrate. Citrate <=> cis-Aconitate + H2O (R01325, EC 4.2.1.3). Catalysed by aconitate hydratase: CP981_01310, acnA (CP981_29560). Then: Isocitrate <=> cis-Aconitate + H2O (R01900, EC 4.2.1.3). Catalysed by aconitate hydratase: CP981_01310, acnA. Alternatively: Citrate <=> Isocitrate (R01324, EC 4.2.1.3). Catalysed by aconitate hydratase: CP981_01310, acnA.
Step 3: Isocitrate => 2-Oxoglutarate. Isocitrate + NADP+ <=> Oxalosuccinate + NADPH + H+ (R01899, EC 1.1.1.42). Catalysed by isocitrate dehydrogenase: CP981_06100. Then: Oxalosuccinate <=> 2-Oxoglutarate + CO2 (R00268, EC 1.1.1.42). Catalysed by isocitrate dehydrogenase: CP981_06100. Alternatively: Isocitrate + NADP+ <=> 2-Oxoglutarate + CO2 + NADPH + H+ (R00267, EC 1.1.1.42). Catalysed by isocitrate dehydrogenase: CP981_06100.

## Pyruvate oxidation, pyruvate => acetyl-CoA (module M00307, complete in this genome)
Step 1: Pyruvate + Thiamin diphosphate => 2-(alpha-Hydroxyethyl)thiamine diphosphate. Pyruvate + Thiamin diphosphate <=> 2-(alpha-Hydroxyethyl)thiamine diphosphate + CO2 (R00014, EC 1.2.4.1). Catalysed by pyruvate dehydrogenase E1 component subunit alpha: pdhA (CP981_01325); pyruvate dehydrogenase E1 component subunit beta: CP981_01330; pyruvate dehydrogenase E1 component: aceE (CP981_10810), aceE (CP981_12260).
Step 2: 2-(alpha-Hydroxyethyl)thiamine diphosphate + Enzyme N6-(lipoyl)lysine <=> [Dihydrolipoyllysine-residue acetyltransferase] S-acetyldihydrolipoyllysine + Thiamin diphosphate (R03270, EC 1.2.4.1). Catalysed by pyruvate dehydrogenase E1 component subunit alpha: pdhA; pyruvate dehydrogenase E1 component subunit beta: CP981_01330; pyruvate dehydrogenase E1 component: aceE.
Step 3: [Dihydrolipoyllysine-residue acetyltransferase] S-acetyldihydrolipoyllysine <=> Acetyl-CoA + Enzyme N6-(dihydrolipoyl)lysine. Acetyl-CoA + Enzyme N6-(dihydrolipoyl)lysine <=> CoA + [Dihydrolipoyllysine-residue acetyltransferase] S-acetyldihydrolipoyllysine (R02569, EC 2.3.1.12). Catalysed by pyruvate dehydrogenase E2 component (dihydrolipoyllysine-residue acetyltransferase): CP981_01335, sucB (CP981_10800).
* Alternative to steps 1-3: Pyruvate => Acetyl-CoA. Pyruvate + CoA + NAD+ <=> Acetyl-CoA + CO2 + NADH + H+ (R00209, EC 1.2.1.104). Catalysed by pyruvate dehydrogenase E1 component subunit alpha: pdhA; pyruvate dehydrogenase E1 component subunit beta: CP981_01330; pyruvate dehydrogenase E1 component: aceE; dihydrolipoyl dehydrogenase: lpdA; pyruvate dehydrogenase E2 component (dihydrolipoyllysine-residue acetyltransferase): CP981_01335, sucB. Alternatively: 2 Reduced ferredoxin + Acetyl-CoA + CO2 + 2 H+ <=> 2 Oxidized ferredoxin + Pyruvate + CoA (R01196, EC 1.2.7.11). Catalysed by 2-oxoglutarate/2-oxoacid ferredoxin oxidoreductase subunit alpha: CP981_17700; 2-oxoglutarate/2-oxoacid ferredoxin oxidoreductase subunit beta: CP981_17705.
Step 4: Enzyme N6-(dihydrolipoyl)lysine <=> Enzyme N6-(lipoyl)lysine. Reaction R07618 (lpdA), as in step 3 of module M00011.

## Further reactions
* Oxaloacetate => Phosphoenolpyruvate. GTP + Oxaloacetate <=> GDP + Phosphoenolpyruvate + CO2 (R00431, EC 4.1.1.32). Catalysed by phosphoenolpyruvate carboxykinase (GTP): CP981_24870.
* Oxaloacetate => Phosphoenolpyruvate. ITP + Oxaloacetate <=> IDP + Phosphoenolpyruvate + CO2 (R00726, EC 4.1.1.32). Catalysed by phosphoenolpyruvate carboxykinase (GTP): CP981_24870.
* Pyruvate => Oxaloacetate. ATP + Pyruvate + HCO3- <=> ADP + Orthophosphate + Oxaloacetate (R00344, EC 6.4.1.1). Catalysed by pyruvate carboxylase: CP981_01565.

## Modules complete in this genome
* Citrate cycle, first carbon oxidation, oxaloacetate => 2-oxoglutarate (M00010)
* Citrate cycle, second carbon oxidation, 2-oxoglutarate => oxaloacetate (M00011)
* Gluconeogenesis, oxaloacetate => fructose-6P (M00003)
* Pyruvate oxidation, pyruvate => acetyl-CoA (M00307)
